# Protein homeostasis > protein quality control > smallHsp holdase chaperone activities > class-C-IV protein

Organism: Cucumis sativus L.
Source: MapMan bin assignment (PLAZA 5.0)

Genes assigned to this bin (1):
- CsaV3_1G035810

Identifier: 19.1.8.4
Parent bin: Protein homeostasis > protein quality control > smallHsp holdase chaperone activities
